Organism: Bifidobacterium adolescentis ATCC 15703. Proteins placed by automatic annotation (unreviewed entries).

Sub-pathway: L-tryptophan from chorismate
Step 1 of 5: anthranilate synthase (EC 4.1.3.27). Genes: trpE (BAD_0789, A1A1I7)
  chorismate + L-glutamine = anthranilate + pyruvate + L-glutamate + H(+) [RHEA:21732]
Step 2 of 5: anthranilate phosphoribosyltransferase (EC 2.4.2.18). Genes: trpD (BAD_1019, A1A267)
  N-(5-phospho-beta-D-ribosyl)anthranilate + diphosphate = 5-phospho-alpha-D-ribose 1-diphosphate + anthranilate [RHEA:11768]
Step 5 of 5: tryptophan synthase (EC 4.2.1.20). Genes: trpA (BAD_0791, A1A1I9)
  (1S,2R)-1-C-(indol-3-yl)glycerol 3-phosphate + L-serine = D-glyceraldehyde 3-phosphate + L-tryptophan + H2O [RHEA:10532]
Step 5 of 5: tryptophan synthase (EC 4.2.1.20); indole-3-glycerol-phosphate synthase (EC 4.1.1.48). Genes: trpBC (BAD_0790, A1A1I8)
  (1S,2R)-1-C-(indol-3-yl)glycerol 3-phosphate + L-serine = D-glyceraldehyde 3-phosphate + L-tryptophan + H2O [RHEA:10532]
  1-(2-carboxyphenylamino)-1-deoxy-D-ribulose 5-phosphate + H(+) = (1S,2R)-1-C-(indol-3-yl)glycerol 3-phosphate + CO2 + H2O [RHEA:23476]

Pathway: L-tryptophan biosynthesis (amino-acid biosynthesis) in Bifidobacterium adolescentis ATCC 15703.
